A KEGG organism pathway
Organism: Methanoregula sp. SKADARSKE-2 (Prokaryotes > Archaea > Methanobacteriota > Methanoregula)
Projected from a reference pathway through KEGG orthologs, so not all of it need apply to this organism.
Only part of this genome's gene assignments is listed here.

Reactions:
- D-Fructose 1,6-bisphosphate <=> Glycerone phosphate + D-Glyceraldehyde 3-phosphate (R01068, EC 4.1.2.13). Catalysed by fructose-bisphosphate aldolase, class II: METHP_00037; fructose-bisphosphate aldolase / 2-amino-3,7-dideoxy-D-threo-hept-6-ulosonate synthase: METHP_00019.

The pathway described above: Glycolysis / Gluconeogenesis - Methanoregula sp. SKADARSKE-2
KEGG pathway mesk00010
Class: Metabolism > Carbohydrate metabolism
